# Pentose phosphate pathway - Gossypium raimondii
KEGG pathway gra00030
Organism: Gossypium raimondii (Eukaryotes > Plants > Eudicots > Mallow family)
Derived from the reference map by orthology, which does not show that the pathway is active here.
Class: Metabolism > Carbohydrate metabolism

The pentose phosphate pathway is a process of glucose turnover that produces NADPH as reducing equivalents and pentoses as essential parts of nucleotides. There are two different phases in the pathway. One is irreversible oxidative phase in which glucose-6P is converted to ribulose-5P by oxidative decarboxylation, and NADPH is generated. The other is reversible non-oxidative phase in which phosphorylated sugars are interconverted to generate xylulose-5P, ribulose-5P, and ribose-5P. Phosphoribosyl pyrophosphate (PRPP) formed from ribose-5P is an activated compound used in the biosynthesis of histidine and purine/pyrimidine nucleotides. This pathway map also shows the Entner-Doudoroff pathway where 6-P-gluconate is dehydrated and then cleaved into pyruvate and glyceraldehyde-3P.

Pentose phosphate pathway (Pentose phosphate cycle) (module M00004, complete in this genome):
1) beta-D-Glucose 6-phosphate => D-Glucono-1,5-lactone 6-phosphate. beta-D-Glucose 6-phosphate + NADP+ <=> D-Glucono-1,5-lactone 6-phosphate + NADPH + H+ (R02736, EC 1.1.1.363, 1.1.1.49). Catalysed by glucose-6-phosphate 1-dehydrogenase: 105761136, 105769373, 105774486, 105780574, 105794780, 105798412, 105803417. Alternatively: beta-D-Glucose 6-phosphate + NAD+ <=> D-Glucono-1,5-lactone 6-phosphate + NADH + H+ (R10907, EC 1.1.1.363). Catalysed by glucose-6-phosphate 1-dehydrogenase: 105761136, 105769373, 105774486, 105780574, 105794780, 105798412, 105803417.
2) D-Glucono-1,5-lactone 6-phosphate => 6-Phospho-D-gluconate. D-Glucono-1,5-lactone 6-phosphate + H2O <=> 6-Phospho-D-gluconate (R02035, EC 3.1.1.31). Catalysed by 6-phosphogluconolactonase: 105765417, 105774679, 105778770, 105783001, 105794250.
3) 6-Phospho-D-gluconate => D-Ribulose 5-phosphate. 6-Phospho-D-gluconate + NADP+ <=> D-Ribulose 5-phosphate + CO2 + NADPH + H+ (R01528, EC 1.1.1.44). Catalysed by 6-phosphogluconate dehydrogenase: 105765280, 105790552, 105801390. Alternatively: 6-Phospho-D-gluconate + NAD+ <=> D-Ribulose 5-phosphate + CO2 + NADH + H+ (R10221, EC 1.1.1.343). Catalysed by 6-phosphogluconate dehydrogenase: 105765280, 105790552, 105801390.
4) D-Ribulose 5-phosphate <=> D-Xylulose 5-phosphate (R01529, EC 5.1.3.1). Catalysed by ribulose-phosphate 3-epimerase: 105764667, 105769478, 105778098, 105787700.
5) From the product of step 3: D-Ribulose 5-phosphate <=> D-Ribose 5-phosphate. D-Ribose 5-phosphate <=> D-Ribulose 5-phosphate (R01056, EC 5.3.1.6). Catalysed by ribose 5-phosphate isomerase A: 105764356, 105774524, 105785732, 105792579, 105794451, 105804696.
6) D-Ribose 5-phosphate + D-Xylulose 5-phosphate <=> Sedoheptulose 7-phosphate + D-Glyceraldehyde 3-phosphate. Sedoheptulose 7-phosphate + D-Glyceraldehyde 3-phosphate <=> D-Ribose 5-phosphate + D-Xylulose 5-phosphate (R01641, EC 2.2.1.1). Catalysed by transketolase: 105763791, 105797600, 105802590.
7) Sedoheptulose 7-phosphate + D-Glyceraldehyde 3-phosphate <=> D-Erythrose 4-phosphate + D-Fructose 6-phosphate (R08575, EC 2.2.1.2). Catalysed by transaldolase: 105779913, 105789747, 105800268.
8) D-Erythrose 4-phosphate + D-Xylulose 5-phosphate <=> D-Fructose 6-phosphate + D-Glyceraldehyde 3-phosphate. D-Fructose 6-phosphate + D-Glyceraldehyde 3-phosphate <=> D-Erythrose 4-phosphate + D-Xylulose 5-phosphate (R01067, EC 2.2.1.1). Catalysed by transketolase: 105763791, 105797600, 105802590.
9) D-Fructose 6-phosphate <=> alpha-D-Glucose 6-phosphate. alpha-D-Glucose 6-phosphate <=> D-Fructose 6-phosphate (R13199, EC 5.3.1.9). Catalysed by glucose-6-phosphate isomerase: 105769681, 105773480.
10) alpha-D-Glucose 6-phosphate <=> beta-D-Glucose 6-phosphate (R02739, EC 5.3.1.9). Catalysed by glucose-6-phosphate isomerase: 105769681, 105773480.

Further reactions:
  D-Fructose 6-phosphate => D-Fructose 1,6-bisphosphate. ATP + D-Fructose 6-phosphate <=> ADP + D-Fructose 1,6-bisphosphate (R00756, EC 2.7.1.11). Catalysed by 6-phosphofructokinase 1: 105761110, 105769427, 105769815, 105773468, 105773620, 105783109, 105785371, 105787828, 105789522.
  D-Fructose 1,6-bisphosphate <=> D-Glyceraldehyde 3-phosphate. D-Fructose 1,6-bisphosphate <=> Glycerone phosphate + D-Glyceraldehyde 3-phosphate (R01068, EC 4.1.2.13). Catalysed by fructose-bisphosphate aldolase, class I: 105763236, 105766089, 105766717, 105766718, 105782230, 105782457, 105786361, 128031851.
  D-Ribose 5-phosphate <=> 5-Phospho-alpha-D-ribose 1-diphosphate. ATP + D-Ribose 5-phosphate <=> AMP + 5-Phospho-alpha-D-ribose 1-diphosphate (R01049, EC 2.7.6.1). Catalysed by ribose-phosphate pyrophosphokinase: 105765025, 105779817, 105791957.
  D-Glyceraldehyde 3-phosphate => 3-Phospho-D-glycerate. D-Glyceraldehyde 3-phosphate + NADP+ + H2O <=> 3-Phospho-D-glycerate + NADPH + H+ (R01058, EC 1.2.1.9). Catalysed by glyceraldehyde-3-phosphate dehydrogenase (NADP+): 105767541, 105768739, 105769192.
  D-Fructose 6-phosphate <=> D-Fructose 1,6-bisphosphate. Diphosphate + D-Fructose 6-phosphate <=> Orthophosphate + D-Fructose 1,6-bisphosphate (R00764, EC 2.7.1.90). Catalysed by diphosphate-dependent phosphofructokinase: 105773247, 105777032, 105793868, 105803460.
  D-Fructose 1,6-bisphosphate => D-Fructose 6-phosphate. D-Fructose 1,6-bisphosphate + H2O <=> D-Fructose 6-phosphate + Orthophosphate (R00762, EC 3.1.3.11). Catalysed by fructose-1,6-bisphosphatase I: 105761848, 105762738, 105777419, 105778912, 105780332.
  alpha-D-Glucose 6-phosphate <=> beta-D-Fructose 6-phosphate (R02740, EC 5.3.1.9). Catalysed by glucose-6-phosphate isomerase: 105769681, 105773480.
  D-Gluconic acid => 6-Phospho-D-gluconate. ATP + D-Gluconic acid <=> ADP + 6-Phospho-D-gluconate (R01737, EC 2.7.1.12). Catalysed by gluconokinase: 105803642.
  D-Ribose <=> D-Ribose 5-phosphate. ATP + D-Ribose <=> ADP + D-Ribose 5-phosphate (R01051, EC 2.7.1.15). Catalysed by ribokinase: 105792804.
  alpha-D-Ribose 1-phosphate <=> D-Ribose 5-phosphate (R01057, EC 5.4.2.2). Catalysed by phosphoglucomutase: 105765587, 105780227, 105785679.
  Deoxyribose <=> 2-Deoxy-D-ribose 5-phosphate. 2-Deoxy-D-ribose 5-phosphate + ADP <=> Deoxyribose + ATP (R02750, EC 2.7.1.15). Catalysed by ribokinase: 105792804.

Compounds on the reference map, across all species:
Pyruvate; D-Glucose; D-Fructose 6-phosphate; D-Ribose 5-phosphate; D-Glyceraldehyde 3-phosphate; 5-Phospho-alpha-D-ribose 1-diphosphate; D-Ribose; 3-Phospho-D-glycerate; D-Glucono-1,5-lactone; D-Ribulose 5-phosphate; 2-Dehydro-3-deoxy-D-gluconate; beta-D-Glucose; D-Xylulose 5-phosphate; D-Gluconic acid; D-Glycerate; D-Erythrose 4-phosphate; 6-Phospho-D-gluconate; D-Fructose 1,6-bisphosphate; D-Glyceraldehyde; alpha-D-Ribose 1-phosphate; 2-Phospho-D-glycerate; alpha-D-Glucose 6-phosphate; 2-Deoxy-D-ribose 1-phosphate; 2-Deoxy-D-ribose 5-phosphate; D-Ribose 1,5-bisphosphate; beta-D-Glucose 6-phosphate; D-Ribulose 1,5-bisphosphate; 6-Phospho-2-dehydro-D-gluconate; D-Glucono-1,5-lactone 6-phosphate; Deoxyribose; Sedoheptulose; 2-Amino-2-deoxy-D-gluconate; 2-Dehydro-3-deoxy-6-phospho-D-gluconate; Sedoheptulose 7-phosphate; D-arabino-Hex-3-ulose 6-phosphate; 2-Keto-D-gluconic acid; D-Glucosaminate-6-phosphate

Modules complete in this genome:
  Pentose phosphate pathway (Pentose phosphate cycle) (M00004)
  PRPP biosynthesis, ribose-5P => PRPP (M00005)
  Pentose phosphate pathway, oxidative phase, glucose-6P => ribulose-5P (M00006)
  Pentose phosphate pathway, non-oxidative phase, fructose-6P => ribose-5P (M00007)

Related pathways:
  Glycolysis / Gluconeogenesis; Pentose and glucuronate interconversions; Galactose metabolism; Purine metabolism; Pyrimidine metabolism; Histidine metabolism; Glyoxylate and dicarboxylate metabolism; Vitamin B6 metabolism
